Organism: Digitaria exilis
Source: MapMan bin assignment (PLAZA 5.0)

Ureidoglycolate amidohydrolase (1):
Dexi3B01G0036040

Guanosine deaminase (6):
Dexi2A01G0008640, Dexi2A01G0008670, Dexi2B01G0007830, Dexi2B01G0007840, Dexi2B01G0007850, Dexi9A01G0002480

NSH1-NSH2 nucleoside hydrolase heterodimer (3):
Dexi5A01G0010700 Dexi5B01G0010970 Dexi6B01G0020200

Xanthine dehydrogenase (2):
Dexi9A01G0031330, Dexi9B01G0030190

Urate oxidase (2):
Dexi5A01G0033380, Dexi5B01G0033540

S-allantoin synthase (1):
Dexi9A01G0033540

Allantoinase (2):
Dexi7A01G0023320, Dexi7B01G0023960

Allantoate amidohydrolase (1):
Dexi4B01G0019550

Ureidoglycine aminohydrolase (1):
Dexi2A01G0027430

MapMan bin: Nucleotide metabolism > purines > catabolism
Identifier: 6.1.5
Parent bin: Nucleotide metabolism > purines
Child terms with annotated genes: Nucleotide metabolism > purines > catabolism > ureidoglycolate amidohydrolase (1); Nucleotide metabolism > purines > catabolism > guanosine deaminase (GSDA) (6); Nucleotide metabolism > purines > catabolism > NSH1-NSH2 nucleoside hydrolase heterodimer (3); Nucleotide metabolism > purines > catabolism > xanthine dehydrogenase (XDH) (2); Nucleotide metabolism > purines > catabolism > urate oxidase (UOX) (2); Nucleotide metabolism > purines > catabolism > S-allantoin synthase (TTL) (1); Nucleotide metabolism > purines > catabolism > allantoinase (2); Nucleotide metabolism > purines > catabolism > allantoate amidohydrolase (AAH) (1); Nucleotide metabolism > purines > catabolism > ureidoglycine aminohydrolase (1)
